UMP biosynthesis via de novo pathway in Polyangium fumosum

Class: Pyrimidine metabolism. Proteins placed by automatic annotation (unreviewed entries).

Sub-pathway: (S)-dihydroorotate from bicarbonate
Step 1 of 3: carbamoyl-phosphate synthase (glutamine-hydrolyzing) (EC 6.3.5.5); glutaminase (EC 3.5.1.2). Genes: carA (E8A74_33370, A0A4U1J177)
  hydrogencarbonate + L-glutamine + 2 ATP + H2O = carbamoyl phosphate + L-glutamate + 2 ADP + phosphate + 2 H(+) [RHEA:18633]
  L-glutamine + H2O = L-glutamate + NH4(+) [RHEA:15889]
Step 1 of 3: carbamoyl-phosphate synthase (glutamine-hydrolyzing) (EC 6.3.5.5); carbamoyl-phosphate synthase (ammonia) (EC 6.3.4.16). Genes: carB (E8A74_18240, A0A4U1JBI0)
  hydrogencarbonate + L-glutamine + 2 ATP + H2O = carbamoyl phosphate + L-glutamate + 2 ADP + phosphate + 2 H(+) [RHEA:18633]
  hydrogencarbonate + NH4(+) + 2 ATP = carbamoyl phosphate + 2 ADP + phosphate + 2 H(+) [RHEA:18029]
Step 2 of 3: aspartate carbamoyltransferase (EC 2.1.3.2). Genes: pyrB (E8A74_26315, A0A4U1J7S7)
  carbamoyl phosphate + L-aspartate = N-carbamoyl-L-aspartate + phosphate + H(+) [RHEA:20013]
Step 3 of 3: dihydroorotase (EC 3.5.2.3). Genes: pyrC (E8A74_33365, A0A4U1J1A4)
  (S)-dihydroorotate + H2O = N-carbamoyl-L-aspartate + H(+) [RHEA:24296]

Sub-pathway: orotate from (S)-dihydroorotate (quinone route)
Step 1 of 1: dihydroorotate dehydrogenase (quinone) (EC 1.3.5.2). Genes: pyrD (E8A74_49900, A0A4U1IGV0)
  (S)-dihydroorotate + a quinone = orotate + a quinol [RHEA:30187]

Sub-pathway: UMP from orotate
Step 1 of 2: orotate phosphoribosyltransferase (EC 2.4.2.10). Genes: pyrE (E8A74_17755, A0A4U1JBA4)
  orotidine 5'-phosphate + diphosphate = orotate + 5-phospho-alpha-D-ribose 1-diphosphate [RHEA:10380]
Step 2 of 2: orotidine-5'-phosphate decarboxylase (EC 4.1.1.23). Genes: pyrF (E8A74_38830, A0A4V5PN78)
  orotidine 5'-phosphate + H(+) = UMP + CO2 [RHEA:11596]
